Organism: Pan troglodytes

Ligands in cell-cell communication lists:
1. CSF2: listed by ConnectomeDB2025; inferred from the human pair; PMID 10572088, 7957082, 8278375
2. IL3 (Interleukin-3): listed by ConnectomeDB2025; inferred from the human pair; PMID 1833064, 1730686, 1777419
3. IL5: listed by ConnectomeDB2025; inferred from the human pair; PMID 11748263

Receptor: CSF2RB